Ethanolamine degradation in Solimonas aquatica

Class: Amine and polyamine degradation. Proteins placed by automatic annotation (unreviewed entries).

Member: ethanolamine ammonia-lyase (EC 4.3.1.7). Genes: eutB (SAMN04488038_105180, A0A1H9EW83), eutC (SAMN04488038_105181, A0A1H9EWQ2)
  ethanolamine = acetaldehyde + NH4(+) [RHEA:15313]
